L-phenylalanine biosynthesis in Seleniivibrio woodruffii

Class: Amino-acid biosynthesis. Proteins placed by automatic annotation (unreviewed entries).

Sub-pathway: phenylpyruvate from prephenate
Step 1 of 1: prephenate dehydratase (EC 4.2.1.51); chorismate mutase (EC 5.4.99.5). Genes: C8D98_0342 (A0A4R1KBG5)
  prephenate + H(+) = 3-phenylpyruvate + CO2 + H2O [RHEA:21648]
  chorismate = prephenate [RHEA:13897]
